MapMan bin: Redox homeostasis > ascorbate-based redox regulation > monodehydroascorbate reductase (MDAR)
Species: Eucalyptus grandis
Database: MapMan bin assignment (PLAZA 5.0)
Identifier: 10.5.2
Parent bin: Redox homeostasis > ascorbate-based redox regulation

Genes assigned to this bin (4):
- Eucgr.L03133
- LOC104416090 (monodehydroascorbate reductase, seedling isozyme)
- LOC104422613 (monodehydroascorbate reductase 4, peroxisomal)
- LOC104443846 (monodehydroascorbate reductase, chloroplastic/mitochondrial)
